Organism: Brachypodium distachyon
Source: MapMan bin assignment (PLAZA 5.0)

Porphobilinogen synthase (2):
LOC100840737, LOC100843029

Porphobilinogen deaminase (1):
LOC100836032

Synthase (1):
- LOC100827314 (uroporphyrinogen-III synthase, chloroplastic)

MapMan bin: Coenzyme metabolism > tetrapyrrol biosynthesis > uroporphyrinogen III formation
Identifier: 7.12.2
Parent bin: Coenzyme metabolism > tetrapyrrol biosynthesis
Child terms with annotated genes: Coenzyme metabolism > tetrapyrrol biosynthesis > uroporphyrinogen III formation > porphobilinogen synthase (2); Coenzyme metabolism > tetrapyrrol biosynthesis > uroporphyrinogen III formation > porphobilinogen deaminase (1); Coenzyme metabolism > tetrapyrrol biosynthesis > uroporphyrinogen III formation > uroporphyrinogen III synthase (1)
